Organism: Chenopodium quinoa
Source: MapMan bin assignment (PLAZA 5.0)

Genes assigned to this bin (4):
- LOC110686137 (probable mitochondrial-processing peptidase subunit beta, mitochondrial)
- LOC110738974 (probable mitochondrial-processing peptidase subunit beta, mitochondrial)
- LOC110722086 (probable mitochondrial-processing peptidase subunit beta, mitochondrial)
- LOC110735176 (probable mitochondrial-processing peptidase subunit beta, mitochondrial)

MapMan bin: Cellular respiration > oxidative phosphorylation > cytochrome c reductase complex > peptidase component MPP heterodimer > subunit beta
Identifier: 2.4.3.3.2
Parent bin: Cellular respiration > oxidative phosphorylation > cytochrome c reductase complex > peptidase component MPP heterodimer
